Pathway: Carotenoid biosynthesis - Streptomyces nigra
KEGG pathway snz00906
Organism: Streptomyces nigra (Prokaryotes > Bacteria > Actinomycetota > Streptomyces)
Projected from a reference pathway through KEGG orthologs, so not all of it need apply to this organism.
Only part of this genome's gene assignments is listed here.
Class: Metabolism > Metabolism of terpenoids and polyketides

## Lycopene biosynthesis, geranylgeranyl-PP => lycopene (module M00097, complete in this genome)
Step 1: Geranylgeranyl diphosphate => Prephytoene diphosphate. 2 Geranylgeranyl diphosphate <=> Diphosphate + Prephytoene diphosphate (R02065, EC 2.5.1.32). Catalysed by 15-cis-phytoene synthase: hpnD (DC008_29650), DC008_32755.
Step 2: Prephytoene diphosphate => 15-cis-Phytoene. Prephytoene diphosphate <=> Diphosphate + 15-cis-Phytoene (R04218, EC 2.5.1.32). Catalysed by 15-cis-phytoene synthase: hpnD, DC008_32755.
Step 3: 15-cis-Phytoene => 15,9'-dicis-Phytofluene. Reaction R09653.
Step 4: 15,9'-dicis-Phytofluene => 9,15,9'-tricis-zeta-Carotene. Reaction R09654.
Step 5: 9,15,9'-tricis-zeta-Carotene => 9,9'-dicis-zeta-Carotene. Reaction R09655.
Step 6: 9,9'-dicis-zeta-Carotene => 7,9,9'-tricis-Neurosporene. Reaction R09656.
Step 7: 7,9,9'-tricis-Neurosporene => 7,9,7',9'-tetracis-Lycopene. Reaction R09658.
Step 8: 7,9,7',9'-tetracis-Lycopene => Lycopene. Reaction R07512.
Step 9: From the product of step 2: 15-cis-Phytoene => all-trans-Phytofluene. 15-cis-Phytoene + Acceptor <=> all-trans-Phytofluene + Reduced acceptor (R09692, EC 1.3.99.28, 1.3.99.29, 1.3.99.31). Catalysed by phytoene desaturase: DC008_32750.
Step 10: all-trans-Phytofluene => all-trans-zeta-Carotene. all-trans-Phytofluene + Acceptor <=> all-trans-zeta-Carotene + Reduced acceptor (R04787, EC 1.3.99.28, 1.3.99.29, 1.3.99.31). Catalysed by phytoene desaturase: DC008_32750.
Step 11: all-trans-zeta-Carotene => all-trans-Neurosporene. all-trans-zeta-Carotene + Reduced acceptor + Oxygen <=> all-trans-Neurosporene + 2 H2O + Acceptor (R04798, EC 1.3.99.26, 1.3.99.28, 1.3.99.31). Catalysed by phytoene desaturase: DC008_32750.
Step 12: all-trans-Neurosporene => Lycopene. all-trans-Neurosporene + Reduced acceptor + Oxygen <=> Lycopene + Acceptor + 2 H2O (R04800, EC 1.3.99.26, 1.3.99.31). Catalysed by phytoene desaturase: DC008_32750.

## Zeaxanthin biosynthesis, lycopene => beta-carotene => zeaxanthin (module M01045, partly present)
Step 1: Lycopene <=> gamma-Carotene (R05341, EC 5.5.1.19). Catalysed by lycopene beta-cyclase: DC008_32775.
Step 2: gamma-Carotene <=> beta-Carotene (R03824, EC 5.5.1.19). Catalysed by lycopene beta-cyclase: DC008_32775.
Step 3: beta-Carotene => beta-Cryptoxanthin. Reaction R07558.
Step 4: beta-Cryptoxanthin => Zeaxanthin. Reaction R07559.

## Further reactions
- delta-Carotene <=> alpha-Carotene (R06962, EC 5.5.1.19). Catalysed by lycopene beta-cyclase: DC008_32775.
- Prephytoene diphosphate => 15-cis-Phytoene. Prephytoene diphosphate <=> all-trans-Phytoene + Diphosphate (R07270, EC 2.5.1.32). Catalysed by 15-cis-phytoene synthase: hpnD, DC008_32755.
- all-trans-Neurosporene <=> beta-Zeacarotene (R04801, EC 5.5.1.19). Catalysed by lycopene beta-cyclase: DC008_32775.
- beta-Zeacarotene <=> 7,8-Dihydro-beta-carotene (R07856, EC 5.5.1.19). Catalysed by lycopene beta-cyclase: DC008_32775.
- gamma-Carotene => Chlorobactene. gamma-Carotene + 2 Acceptor <=> Chlorobactene + 2 Reduced acceptor (R07541, EC 1.3.99.39). Catalysed by carotenoid phi-ring synthase / carotenoid chi-ring synthase: DC008_32765.
- beta-Carotene => beta-Isorenieratene. beta-Carotene + 2 Acceptor <=> beta-Isorenieratene + 2 Reduced acceptor (R07857, EC 1.3.99.39). Catalysed by carotenoid phi-ring synthase / carotenoid chi-ring synthase: DC008_32765.
- beta-Isorenieratene => Isorenieratene. beta-Isorenieratene + 2 Acceptor <=> Isorenieratene + 2 Reduced acceptor (R07858, EC 1.3.99.39). Catalysed by carotenoid phi-ring synthase / carotenoid chi-ring synthase: DC008_32765.

## Modules complete in this genome
- Lycopene biosynthesis, geranylgeranyl-PP => lycopene (M00097)
